Organism: Paraburkholderia pallida. Proteins placed by automatic annotation (unreviewed entries).

Sub-pathway: 1,4-dihydroxy-2-naphthoate from chorismate
Step 6 of 7: 1,4-dihydroxy-2-naphthoyl-CoA synthase (EC 4.1.3.36). Genes: badI (E1956_39135, A0A4P7D3G4)
  2-succinylbenzoyl-CoA + H(+) = 1,4-dihydroxy-2-naphthoyl-CoA + H2O [RHEA:26562]

Pathway: 1,4-dihydroxy-2-naphthoate biosynthesis (quinol/quinone metabolism) in Paraburkholderia pallida.
